XMP biosynthesis via de novo pathway in Sistotremastrum suecicum HHB10207 ss-3

Class: Purine metabolism. Proteins placed by automatic annotation (unreviewed entries).

Sub-pathway: XMP from IMP
Step 1 of 1: IMP dehydrogenase (EC 1.1.1.205). Genes: SISSUDRAFT_988201 (A0A166C5V9)
  IMP + NAD(+) + H2O = XMP + NADH + H(+) [RHEA:11708]
